Regulon: Peinf101Scf00358g02010 targets (part 6 of 8)
Species: Petunia inflata
Database: PlantRegMap
Method: promoter scan with the factor's binding motif, no further support

Genes with the motif in their promoter, continued:
Peinf101Scf01221g00014, Peinf101Scf01221g00015, Peinf101Scf01222g01013, Peinf101Scf01224g00006, Peinf101Scf01224g00020, Peinf101Scf01226g01036, Peinf101Scf01227g00005, Peinf101Scf01227g00006, Peinf101Scf01228g00014, Peinf101Scf01228g00023, Peinf101Scf01230g00014, Peinf101Scf01230g00016, Peinf101Scf01230g02002, Peinf101Scf01230g02043, Peinf101Scf01230g02049, Peinf101Scf01230g02050, Peinf101Scf01230g02053, Peinf101Scf01234g00010, Peinf101Scf01234g01004, Peinf101Scf01234g01011, Peinf101Scf01234g01019, Peinf101Scf01234g01029, Peinf101Scf01234g01031, Peinf101Scf01234g02016, Peinf101Scf01234g02023,
Peinf101Scf01234g05025, Peinf101Scf01234g06016, Peinf101Scf01234g08030, Peinf101Scf01234g08031, Peinf101Scf01234g08046, Peinf101Scf01234g08049, Peinf101Scf01234g09001, Peinf101Scf01234g09040, Peinf101Scf01234g09045, Peinf101Scf01234g10015, Peinf101Scf01234g10049, Peinf101Scf01236g01009, Peinf101Scf01241g02015, Peinf101Scf01241g02017, Peinf101Scf01241g03004, Peinf101Scf01241g11004, Peinf101Scf01241g11012, Peinf101Scf01241g13002, Peinf101Scf01241g14009, Peinf101Scf01241g15008, Peinf101Scf01242g02001, Peinf101Scf01245g00001, Peinf101Scf01245g02008, Peinf101Scf01245g03005, Peinf101Scf01245g03020,
Peinf101Scf01245g03021, Peinf101Scf01245g03023, Peinf101Scf01245g03027, Peinf101Scf01245t02001, Peinf101Scf01247g00014, Peinf101Scf01248g03015, Peinf101Scf01251g03005, Peinf101Scf01252g00002, Peinf101Scf01252g01010, Peinf101Scf01252g01013, Peinf101Scf01254g00001, Peinf101Scf01254g04013, Peinf101Scf01254g06011, Peinf101Scf01254g09010, Peinf101Scf01254g10016, Peinf101Scf01254g10017, Peinf101Scf01254t10001, Peinf101Scf01261g00003, Peinf101Scf01261g00004, Peinf101Scf01261g01022, Peinf101Scf01262g00023, Peinf101Scf01262g01007, Peinf101Scf01262g01022, Peinf101Scf01262g01034, Peinf101Scf01262g03002,
Peinf101Scf01262g04020, Peinf101Scf01262g05014, Peinf101Scf01262g05017, Peinf101Scf01262g06016, Peinf101Scf01262g07001, Peinf101Scf01262g07011, Peinf101Scf01262g08002, Peinf101Scf01262g08009, Peinf101Scf01262g09029, Peinf101Scf01262g09030, Peinf101Scf01262g09031, Peinf101Scf01262g09032, Peinf101Scf01262g09043, Peinf101Scf01262t06001, Peinf101Scf01264g00004, Peinf101Scf01265g01001, Peinf101Scf01267g01035, Peinf101Scf01267g01038, Peinf101Scf01267g01040, Peinf101Scf01267g01041, Peinf101Scf01267g03010, Peinf101Scf01267g04027, Peinf101Scf01267g04036, Peinf101Scf01267g05010, Peinf101Scf01267g05018,
Peinf101Scf01267g05019, Peinf101Scf01269g00003, Peinf101Scf01269g00020, Peinf101Scf01269g00022, Peinf101Scf01270g02010, Peinf101Scf01271g00004, Peinf101Scf01271g00014, Peinf101Scf01271g00018, Peinf101Scf01271g00023, Peinf101Scf01271g01003, Peinf101Scf01271g01019, Peinf101Scf01271g01029, Peinf101Scf01271g01032, Peinf101Scf01271g01034, Peinf101Scf01271g02030, Peinf101Scf01271g02031, Peinf101Scf01271g02036, Peinf101Scf01271g02042, Peinf101Scf01271g02043, Peinf101Scf01271g03005, Peinf101Scf01271g03047, Peinf101Scf01271g04007, Peinf101Scf01271g04038, Peinf101Scf01271g05019, Peinf101Scf01271g06007,
Peinf101Scf01271g06024, Peinf101Scf01271g06036, Peinf101Scf01271g06039, Peinf101Scf01271g07008, Peinf101Scf01271g07049, Peinf101Scf01271g08005, Peinf101Scf01271g08009, Peinf101Scf01271g08028, Peinf101Scf01271g08029, Peinf101Scf01271g08030, Peinf101Scf01271g08036, Peinf101Scf01271g09005, Peinf101Scf01271g09025, Peinf101Scf01271g10009, Peinf101Scf01271g10021, Peinf101Scf01271g10022, Peinf101Scf01271t07001, Peinf101Scf01272g00021, Peinf101Scf01272g00022, Peinf101Scf01272g00024, Peinf101Scf01272g00026, Peinf101Scf01272g00027, Peinf101Scf01272g01010, Peinf101Scf01272g01012, Peinf101Scf01272g02026,
Peinf101Scf01272g02040, Peinf101Scf01272g03028, Peinf101Scf01272g04035, Peinf101Scf01272g05011, Peinf101Scf01272g05021, Peinf101Scf01272g05027, Peinf101Scf01273g00010, Peinf101Scf01273g00013, Peinf101Scf01273g00014, Peinf101Scf01274g00002, Peinf101Scf01275g01014, Peinf101Scf01278g00005, Peinf101Scf01278g01005, Peinf101Scf01278g01024, Peinf101Scf01278g03015, Peinf101Scf01278g03016, Peinf101Scf01278g05026, Peinf101Scf01278g07008, Peinf101Scf01278g07022, Peinf101Scf01278g08023, Peinf101Scf01278g09006, Peinf101Scf01278g09052, Peinf101Scf01278g09054, Peinf101Scf01278g09060, Peinf101Scf01278g09063,
Peinf101Scf01278g09073, Peinf101Scf01278g09078, Peinf101Scf01279g01001, Peinf101Scf01279g01015, Peinf101Scf01279g01022, Peinf101Scf01279g02010, Peinf101Scf01282g01011, Peinf101Scf01283g00012, Peinf101Scf01285g02016, Peinf101Scf01285g07007, Peinf101Scf01287g00008, Peinf101Scf01289g00006, Peinf101Scf01289g05012, Peinf101Scf01291g00002, Peinf101Scf01291g00018, Peinf101Scf01291g00023, Peinf101Scf01291g01011, Peinf101Scf01291g04009, Peinf101Scf01292g00018, Peinf101Scf01292g01001, Peinf101Scf01292g01023, Peinf101Scf01292g01024, Peinf101Scf01292g02029, Peinf101Scf01292g03027, Peinf101Scf01292g04001,
Peinf101Scf01292g04004, Peinf101Scf01292g04013, Peinf101Scf01292g07034, Peinf101Scf01292g07042, Peinf101Scf01292t00001, Peinf101Scf01294g02004, Peinf101Scf01294g02010, Peinf101Scf01294g02068, Peinf101Scf01294g03010, Peinf101Scf01294g03025, Peinf101Scf01294g03027, Peinf101Scf01294g03029, Peinf101Scf01294g04017, Peinf101Scf01294g04023, Peinf101Scf01294g04024, Peinf101Scf01294g05004, Peinf101Scf01294g05028, Peinf101Scf01294g05029, Peinf101Scf01294g05037, Peinf101Scf01294g06037, Peinf101Scf01294g06041, Peinf101Scf01294g06043, Peinf101Scf01294g06046, Peinf101Scf01294g07071, Peinf101Scf01294g07073,
Peinf101Scf01294g07079, Peinf101Scf01294g07085, Peinf101Scf01294g07087, Peinf101Scf01294g07090, Peinf101Scf01294g07092, Peinf101Scf01294g07094, Peinf101Scf01295g00017, Peinf101Scf01297g00001, Peinf101Scf01301g00001, Peinf101Scf01301g01017, Peinf101Scf01302g01012, Peinf101Scf01302g02003, Peinf101Scf01302g02005, Peinf101Scf01303g00002, Peinf101Scf01306g00010, Peinf101Scf01306g01025, Peinf101Scf01306g01027, Peinf101Scf01306g01029, Peinf101Scf01306g01030, Peinf101Scf01307g00001, Peinf101Scf01307g03001, Peinf101Scf01307g04009, Peinf101Scf01307g06009, Peinf101Scf01307g09010, Peinf101Scf01307g10022,
Peinf101Scf01307g10023, Peinf101Scf01307g10025, Peinf101Scf01310g01016, Peinf101Scf01313g02013, Peinf101Scf01313g02017, Peinf101Scf01313g02018, Peinf101Scf01317g00011, Peinf101Scf01317g00021, Peinf101Scf01317g00023, Peinf101Scf01317g00026, Peinf101Scf01317g01002, Peinf101Scf01317g01005, Peinf101Scf01317g01015, Peinf101Scf01317g01018, Peinf101Scf01317g02024, Peinf101Scf01317g03029, Peinf101Scf01317g03035, Peinf101Scf01317g03045, Peinf101Scf01317g04052, Peinf101Scf01317g04063, Peinf101Scf01317g04065, Peinf101Scf01317g04067, Peinf101Scf01317g04068, Peinf101Scf01317g04071, Peinf101Scf01317g04073,
Peinf101Scf01317g05026, Peinf101Scf01317g06022, Peinf101Scf01317g06027, Peinf101Scf01317g07001, Peinf101Scf01317g07017, Peinf101Scf01317g07021, Peinf101Scf01317g07025, Peinf101Scf01317g08004, Peinf101Scf01317g08012, Peinf101Scf01317g08014, Peinf101Scf01317g09016, Peinf101Scf01317g10005, Peinf101Scf01317g10013, Peinf101Scf01317g11002, Peinf101Scf01317g11020, Peinf101Scf01317g11023, Peinf101Scf01317g12020, Peinf101Scf01317g12022, Peinf101Scf01317g12069, Peinf101Scf01317g12071, Peinf101Scf01318g08004, Peinf101Scf01318g08011, Peinf101Scf01318g09012, Peinf101Scf01318g10016, Peinf101Scf01318g11020,
Peinf101Scf01318g11022, Peinf101Scf01319g01024, Peinf101Scf01320g00002, Peinf101Scf01320g01010, Peinf101Scf01320g02009, Peinf101Scf01320g03001, Peinf101Scf01320g03010, Peinf101Scf01320g04011, Peinf101Scf01320g05012, Peinf101Scf01320g06030, Peinf101Scf01320g06032, Peinf101Scf01320g06033, Peinf101Scf01321g00005, Peinf101Scf01321g00015, Peinf101Scf01321g00017, Peinf101Scf01322g00004, Peinf101Scf01325g00008, Peinf101Scf01326g03006, Peinf101Scf01326g04016, Peinf101Scf01326g04017, Peinf101Scf01326g04019, Peinf101Scf01326g07017, Peinf101Scf01328g00012, Peinf101Scf01329g00006, Peinf101Scf01329g03012,
Peinf101Scf01329g06006, Peinf101Scf01329g07012, Peinf101Scf01329g09002, Peinf101Scf01329g09014, Peinf101Scf01329g09015, Peinf101Scf01329g09017, Peinf101Scf01329g09018, Peinf101Scf01329g10003, Peinf101Scf01329g12001, Peinf101Scf01331g01007, Peinf101Scf01331g02025, Peinf101Scf01332g02015, Peinf101Scf01336g00018, Peinf101Scf01336g00022, Peinf101Scf01336g00027, Peinf101Scf01336g01002, Peinf101Scf01336g01003, Peinf101Scf01336g02008, Peinf101Scf01338g00010, Peinf101Scf01341g00001, Peinf101Scf01341g00002, Peinf101Scf01341g00015, Peinf101Scf01341g01050, Peinf101Scf01342g00011, Peinf101Scf01344g00003,
Peinf101Scf01347g00007, Peinf101Scf01347g00025, Peinf101Scf01347g00026, Peinf101Scf01347g01009, Peinf101Scf01347g02015, Peinf101Scf01347g02016, Peinf101Scf01348g01007, Peinf101Scf01348g03023, Peinf101Scf01348g05006, Peinf101Scf01348g05007, Peinf101Scf01348g07015, Peinf101Scf01348g07016, Peinf101Scf01348g07017, Peinf101Scf01349g01006, Peinf101Scf01349g01010, Peinf101Scf01349g01026, Peinf101Scf01349g01027, Peinf101Scf01349g03023, Peinf101Scf01349g03025, Peinf101Scf01349g05007, Peinf101Scf01349g05008, Peinf101Scf01349g06001, Peinf101Scf01349g06011, Peinf101Scf01349g06017, Peinf101Scf01349g07021,
Peinf101Scf01349g07024, Peinf101Scf01349g08001, Peinf101Scf01349g08015, Peinf101Scf01349g09002, Peinf101Scf01349g09003, Peinf101Scf01349g10002, Peinf101Scf01349g10036, Peinf101Scf01350g00007, Peinf101Scf01350g00022, Peinf101Scf01353g00004, Peinf101Scf01353g00005, Peinf101Scf01353g01018, Peinf101Scf01353g01023, Peinf101Scf01353g02016, Peinf101Scf01353g02044, Peinf101Scf01353g02048, Peinf101Scf01353g02049, Peinf101Scf01354g00004, Peinf101Scf01355g01004, Peinf101Scf01356g00023, Peinf101Scf01356g00032, Peinf101Scf01357g00002, Peinf101Scf01357g01021, Peinf101Scf01361g00012, Peinf101Scf01365g00015,
Peinf101Scf01365g00019, Peinf101Scf01365g01006, Peinf101Scf01365g02021, Peinf101Scf01365g03009, Peinf101Scf01365g03019, Peinf101Scf01367g00013, Peinf101Scf01367g02010, Peinf101Scf01367g05016, Peinf101Scf01368g01004, Peinf101Scf01368g01016, Peinf101Scf01368g02004, Peinf101Scf01368g02013, Peinf101Scf01368g03006, Peinf101Scf01368g06024, Peinf101Scf01368g06029, Peinf101Scf01368g07003, Peinf101Scf01368g07012, Peinf101Scf01368g07014, Peinf101Scf01368g08036, Peinf101Scf01369g00009, Peinf101Scf01369g00010, Peinf101Scf01369g01013, Peinf101Scf01371g00001, Peinf101Scf01371g00017, Peinf101Scf01375g01007,
Peinf101Scf01375t00001, Peinf101Scf01376g00003, Peinf101Scf01380g00021, Peinf101Scf01380g00035, Peinf101Scf01380g02030, Peinf101Scf01380g02031, Peinf101Scf01380g02034, Peinf101Scf01380g02036, Peinf101Scf01380g02039, Peinf101Scf01380g03014, Peinf101Scf01380g03015, Peinf101Scf01380g03024, Peinf101Scf01380g04029, Peinf101Scf01380g05041, Peinf101Scf01380g06023, Peinf101Scf01380g07007, Peinf101Scf01380g07025, Peinf101Scf01380g08018, Peinf101Scf01380g08041, Peinf101Scf01380g08043, Peinf101Scf01380g08045, Peinf101Scf01380g08049, Peinf101Scf01380g08055, Peinf101Scf01383g00009, Peinf101Scf01383g00010,
Peinf101Scf01384g00004, Peinf101Scf01384g01002, Peinf101Scf01385g00007, Peinf101Scf01386g00012, Peinf101Scf01386g00014, Peinf101Scf01389g01011, Peinf101Scf01389g02003, Peinf101Scf01391g00010, Peinf101Scf01392g00005, Peinf101Scf01392g00006, Peinf101Scf01393g00009, Peinf101Scf01393g01001, Peinf101Scf01393g02011, Peinf101Scf01393g02016, Peinf101Scf01393g03011, Peinf101Scf01393g06005, Peinf101Scf01393g08006, Peinf101Scf01393g08027, Peinf101Scf01393g08033, Peinf101Scf01393g08039, Peinf101Scf01395g00015, Peinf101Scf01401g00004, Peinf101Scf01401g01011, Peinf101Scf01401g01040, Peinf101Scf01402g01031,
Peinf101Scf01402g05039, Peinf101Scf01409g00005, Peinf101Scf01414g01010, Peinf101Scf01414g01019, Peinf101Scf01414g02016, Peinf101Scf01415g00014, Peinf101Scf01416g00038, Peinf101Scf01416g00042, Peinf101Scf01416g01003, Peinf101Scf01416g01016, Peinf101Scf01416g01026, Peinf101Scf01416g02002, Peinf101Scf01416g02010, Peinf101Scf01416g02019, Peinf101Scf01416g02026, Peinf101Scf01416g04004, Peinf101Scf01416g05022, Peinf101Scf01416g05032, Peinf101Scf01416t02001, Peinf101Scf01418g03006, Peinf101Scf01418g03009, Peinf101Scf01420g00006, Peinf101Scf01426g00001, Peinf101Scf01426g00025, Peinf101Scf01427g00001,
Peinf101Scf01427g00011, Peinf101Scf01427g00012, Peinf101Scf01427g01015, Peinf101Scf01427g02027, Peinf101Scf01427g03012, Peinf101Scf01427g03014, Peinf101Scf01427g05016, Peinf101Scf01427g06001, Peinf101Scf01427g06017, Peinf101Scf01427g06027, Peinf101Scf01427g06029, Peinf101Scf01427g06031, Peinf101Scf01427g06032, Peinf101Scf01427g07009, Peinf101Scf01427g07025, Peinf101Scf01427g07026, Peinf101Scf01429g00009, Peinf101Scf01429g00015, Peinf101Scf01430g00027, Peinf101Scf01430g00028, Peinf101Scf01430g00030, Peinf101Scf01430t00001, Peinf101Scf01430t00002, Peinf101Scf01432g01014, Peinf101Scf01432g02009,
Peinf101Scf01432g02013, Peinf101Scf01436g02012, Peinf101Scf01436g02013, Peinf101Scf01436g03012, Peinf101Scf01436g04007, Peinf101Scf01436g05010, Peinf101Scf01436g05011, Peinf101Scf01436g05013, Peinf101Scf01436g05017, Peinf101Scf01436g06020, Peinf101Scf01436g06024, Peinf101Scf01436g07023, Peinf101Scf01436g07025, Peinf101Scf01436g08023, Peinf101Scf01436g09017, Peinf101Scf01436g09020, Peinf101Scf01436g09024, Peinf101Scf01436g10015, Peinf101Scf01436g10019, Peinf101Scf01436g12006, Peinf101Scf01436g12031, Peinf101Scf01438g00001, Peinf101Scf01438g00014, Peinf101Scf01438g03011, Peinf101Scf01439g00018,
Peinf101Scf01444g00019, Peinf101Scf01447g01018, Peinf101Scf01447g01022, Peinf101Scf01447g02009, Peinf101Scf01449g00007, Peinf101Scf01450g00013, Peinf101Scf01450g00015, Peinf101Scf01452g00005, Peinf101Scf01452g00014, Peinf101Scf01452g01017, Peinf101Scf01452g01027, Peinf101Scf01452g01029, Peinf101Scf01452g03021, Peinf101Scf01452g04009, Peinf101Scf01452g05032, Peinf101Scf01452g07017, Peinf101Scf01452g07025, Peinf101Scf01452g08010, Peinf101Scf01452g09018, Peinf101Scf01452g10015, Peinf101Scf01452g11024, Peinf101Scf01452g12027, Peinf101Scf01452g13001, Peinf101Scf01452g13002, Peinf101Scf01452g13006,
Peinf101Scf01452g13030, Peinf101Scf01452g13032, Peinf101Scf01452g13033, Peinf101Scf01452g14026, Peinf101Scf01452g14030, Peinf101Scf01452g15006, Peinf101Scf01452g15014, Peinf101Scf01452g15024, Peinf101Scf01452g15026, Peinf101Scf01452g15029, Peinf101Scf01452g16030, Peinf101Scf01452g16032, Peinf101Scf01452g16033, Peinf101Scf01452g16034, Peinf101Scf01452g18024, Peinf101Scf01456g03005, Peinf101Scf01458g00005, Peinf101Scf01458g00027, Peinf101Scf01460g00001, Peinf101Scf01462g00012, Peinf101Scf01462g00014, Peinf101Scf01462g00016, Peinf101Scf01462g01001, Peinf101Scf01462g01021, Peinf101Scf01464g00020,
Peinf101Scf01464g00023, Peinf101Scf01464g00027, Peinf101Scf01466g00015, Peinf101Scf01466g00016, Peinf101Scf01466g01006, Peinf101Scf01467g00008, Peinf101Scf01467g00015, Peinf101Scf01467g00017, Peinf101Scf01468g00034, Peinf101Scf01468g00036, Peinf101Scf01468g00039, Peinf101Scf01468g01019, Peinf101Scf01468g01023, Peinf101Scf01468g01031, Peinf101Scf01468g02012, Peinf101Scf01468g02013, Peinf101Scf01468g03003, Peinf101Scf01468g03030, Peinf101Scf01468g03032, Peinf101Scf01468g03042, Peinf101Scf01468g04042, Peinf101Scf01468g04050, Peinf101Scf01468g04052, Peinf101Scf01468g05019, Peinf101Scf01468g05032,
Peinf101Scf01468g05037, Peinf101Scf01468g06045, Peinf101Scf01468g07022, Peinf101Scf01468g07023, Peinf101Scf01468g07026, Peinf101Scf01468g07035, Peinf101Scf01468g07039, Peinf101Scf01468g07040, Peinf101Scf01468g08008, Peinf101Scf01468g08009, Peinf101Scf01468g08010, Peinf101Scf01468g08022, Peinf101Scf01468g08049, Peinf101Scf01468g08055, Peinf101Scf01468g08062, Peinf101Scf01468g08073, Peinf101Scf01468g09007, Peinf101Scf01468g09048, Peinf101Scf01468t05001, Peinf101Scf01469g00015, Peinf101Scf01469g02020, Peinf101Scf01469g02028, Peinf101Scf01470g03002, Peinf101Scf01470g04007, Peinf101Scf01471g00010,
Peinf101Scf01471g00014, Peinf101Scf01474g00012, Peinf101Scf01475g02003, Peinf101Scf01477g00003, Peinf101Scf01479g00002, Peinf101Scf01479g01006, Peinf101Scf01480g03001, Peinf101Scf01480g08001, Peinf101Scf01480g11016, Peinf101Scf01482g00002, Peinf101Scf01482g00025, Peinf101Scf01482g00031, Peinf101Scf01482g00034, Peinf101Scf01482g01008, Peinf101Scf01482g01017, Peinf101Scf01482g02029, Peinf101Scf01482g02033, Peinf101Scf01482g03014, Peinf101Scf01482g03028, Peinf101Scf01482g04026, Peinf101Scf01482g04029, Peinf101Scf01482g04037, Peinf101Scf01482g04039, Peinf101Scf01482g05009, Peinf101Scf01482g05032,
Peinf101Scf01482g05038, Peinf101Scf01482g05042, Peinf101Scf01482g05046, Peinf101Scf01482g05051, Peinf101Scf01482g06020, Peinf101Scf01482g06033, Peinf101Scf01482g06034, Peinf101Scf01482g07022, Peinf101Scf01482g07023, Peinf101Scf01482g07025, Peinf101Scf01482g08023, Peinf101Scf01482g08029, Peinf101Scf01482g08030, Peinf101Scf01482g09024, Peinf101Scf01482g09025, Peinf101Scf01482g10004, Peinf101Scf01482g11028, Peinf101Scf01482g11048, Peinf101Scf01482g12003, Peinf101Scf01482g12024, Peinf101Scf01482g12029, Peinf101Scf01482g12035, Peinf101Scf01482g13030, Peinf101Scf01482g14023, Peinf101Scf01482g15007,
Peinf101Scf01482g15029, Peinf101Scf01482g15030, Peinf101Scf01482g15032, Peinf101Scf01482g15036, Peinf101Scf01482g15042, Peinf101Scf01482t15001, Peinf101Scf01491g02008, Peinf101Scf01491g03004, Peinf101Scf01494g00010, Peinf101Scf01495g00021, Peinf101Scf01495g00040, Peinf101Scf01498g00008, Peinf101Scf01499g00003, Peinf101Scf01499g00029, Peinf101Scf01502g00014, Peinf101Scf01502g02024, Peinf101Scf01502g03018, Peinf101Scf01502g04016, Peinf101Scf01502g05013, Peinf101Scf01502t05001, Peinf101Scf01503g00009, Peinf101Scf01503g01014, Peinf101Scf01503g01024, Peinf101Scf01508g04012, Peinf101Scf01508t01001,
Peinf101Scf01509g00007, Peinf101Scf01510g01019, Peinf101Scf01510g02028, Peinf101Scf01510g02033, Peinf101Scf01514g00007, Peinf101Scf01514g01015, Peinf101Scf01514g01018, Peinf101Scf01514g01019, Peinf101Scf01514g02011, Peinf101Scf01514g03006, Peinf101Scf01514g03019, Peinf101Scf01518g00004, Peinf101Scf01518g00018, Peinf101Scf01518g00020, Peinf101Scf01519g02005, Peinf101Scf01519g03012, Peinf101Scf01519g06014, Peinf101Scf01519g06018, Peinf101Scf01519g08003, Peinf101Scf01520g00002, Peinf101Scf01520g00005, Peinf101Scf01520g01021, Peinf101Scf01520g01024, Peinf101Scf01522g00005, Peinf101Scf01528g00008,
Peinf101Scf01528g02020, Peinf101Scf01529g01006, Peinf101Scf01530g01006, Peinf101Scf01533g00004, Peinf101Scf01533g01011, Peinf101Scf01533g01029, Peinf101Scf01533g01032, Peinf101Scf01533g01034, Peinf101Scf01533g01036, Peinf101Scf01533g01039, Peinf101Scf01533g01051, Peinf101Scf01533g02037, Peinf101Scf01533g02038, Peinf101Scf01533g03020, Peinf101Scf01533g03044, Peinf101Scf01533g03045, Peinf101Scf01533g03052, Peinf101Scf01533g04030, Peinf101Scf01533g04036, Peinf101Scf01533g04039, Peinf101Scf01533g04042, Peinf101Scf01533g05066, Peinf101Scf01533g05068, Peinf101Scf01533g05072, Peinf101Scf01533g05077,
Peinf101Scf01533g05078, Peinf101Scf01533g05079, Peinf101Scf01533g05084, Peinf101Scf01533g05089, Peinf101Scf01533t03001, Peinf101Scf01533t05001, Peinf101Scf01534g00003, Peinf101Scf01537g01026, Peinf101Scf01537g01034, Peinf101Scf01537g01040, Peinf101Scf01538g00001, Peinf101Scf01538g01021, Peinf101Scf01538g01022, Peinf101Scf01539g02007, Peinf101Scf01539g04002, Peinf101Scf01539g04008, Peinf101Scf01539g05003, Peinf101Scf01539g05029, Peinf101Scf01539g05032, Peinf101Scf01543g00032, Peinf101Scf01543g00033, Peinf101Scf01543g00035, Peinf101Scf01543g00042, Peinf101Scf01546g00001, Peinf101Scf01546g00002,
Peinf101Scf01550g00006, Peinf101Scf01550g00012, Peinf101Scf01550g02017, Peinf101Scf01550g02018, Peinf101Scf01550g02025, Peinf101Scf01553g00001, Peinf101Scf01553g00011, Peinf101Scf01553g00012, Peinf101Scf01553g03004, Peinf101Scf01553g03017, Peinf101Scf01553g04010, Peinf101Scf01553g04012, Peinf101Scf01556g00020, Peinf101Scf01556g00021, Peinf101Scf01556g01002, Peinf101Scf01556g01045, Peinf101Scf01556g02021, Peinf101Scf01556g02022, Peinf101Scf01556g02025, Peinf101Scf01556g03032, Peinf101Scf01556g04019, Peinf101Scf01556g04023, Peinf101Scf01556g04024, Peinf101Scf01556g05030, Peinf101Scf01556g05045,
Peinf101Scf01556g05054, Peinf101Scf01556g06032, Peinf101Scf01556g07005, Peinf101Scf01556g07015, Peinf101Scf01556g07016, Peinf101Scf01556g08028, Peinf101Scf01556g08042, Peinf101Scf01556g08050, Peinf101Scf01556g09027, Peinf101Scf01556g09036, Peinf101Scf01556g09043, Peinf101Scf01556g10001, Peinf101Scf01556g10006, Peinf101Scf01556g11008, Peinf101Scf01556g11042, Peinf101Scf01556g11056, Peinf101Scf01556g11063, Peinf101Scf01556g11065, Peinf101Scf01559g00006, Peinf101Scf01559g00012, Peinf101Scf01559g01017, Peinf101Scf01559g01019, Peinf101Scf01559t00001, Peinf101Scf01560g00008, Peinf101Scf01563g00001,
Peinf101Scf01563g02012, Peinf101Scf01564g00013, Peinf101Scf01564g00019, Peinf101Scf01564g00020, Peinf101Scf01565g01001, Peinf101Scf01565g01011, Peinf101Scf01565g02002, Peinf101Scf01565g02010, Peinf101Scf01565g02018, Peinf101Scf01568g01020, Peinf101Scf01568g01024, Peinf101Scf01568g02008, Peinf101Scf01568g05014, Peinf101Scf01570g00026, Peinf101Scf01570g00029, Peinf101Scf01572g00010, Peinf101Scf01572g00027, Peinf101Scf01574g00006, Peinf101Scf01574g01001, Peinf101Scf01574g05004, Peinf101Scf01576g00001, Peinf101Scf01577g02005, Peinf101Scf01577g03001, Peinf101Scf01577g04004, Peinf101Scf01577g05001,
Peinf101Scf01577g05002, Peinf101Scf01577g05004, Peinf101Scf01579g02011, Peinf101Scf01579g02012, Peinf101Scf01580g01004, Peinf101Scf01580g02009, Peinf101Scf01580g05003, Peinf101Scf01580g06030, Peinf101Scf01580g06034, Peinf101Scf01580g06035, Peinf101Scf01581g00014, Peinf101Scf01589g00011, Peinf101Scf01590g01007, Peinf101Scf01590g01016, Peinf101Scf01590g02002, Peinf101Scf01593g03015, Peinf101Scf01595g03002, Peinf101Scf01595g06006, Peinf101Scf01595g11010, Peinf101Scf01596g00013, Peinf101Scf01596g01013, Peinf101Scf01601g00022, Peinf101Scf01601g00031, Peinf101Scf01602g01012, Peinf101Scf01602g02002,
Peinf101Scf01602g02010, Peinf101Scf01602g04024, Peinf101Scf01602g04036, Peinf101Scf01604g00016, Peinf101Scf01604g00017, Peinf101Scf01604g00018, Peinf101Scf01605g00014, Peinf101Scf01605g02012, Peinf101Scf01605g03001, Peinf101Scf01605g05003, Peinf101Scf01605g06011, Peinf101Scf01605g07010, Peinf101Scf01605g08001, Peinf101Scf01605g08007, Peinf101Scf01609g00005, Peinf101Scf01609g02014, Peinf101Scf01609g02027, Peinf101Scf01609g02036, Peinf101Scf01611g01001, Peinf101Scf01611g01008, Peinf101Scf01611g02006, Peinf101Scf01611g02010, Peinf101Scf01611g03001, Peinf101Scf01611g03006, Peinf101Scf01611g03016,
Peinf101Scf01611g04005, Peinf101Scf01611g04012, Peinf101Scf01611g04013, Peinf101Scf01611g04014, Peinf101Scf01614g01041, Peinf101Scf01617g01009, Peinf101Scf01617g01033, Peinf101Scf01619g01016, Peinf101Scf01622g00008, Peinf101Scf01622g00025, Peinf101Scf01622g00028, Peinf101Scf01625g00002, Peinf101Scf01626g00008, Peinf101Scf01626g00009, Peinf101Scf01626g01003, Peinf101Scf01626g02005, Peinf101Scf01626t05001, Peinf101Scf01627g00006, Peinf101Scf01631g00022, Peinf101Scf01631g01033, Peinf101Scf01631g01036, Peinf101Scf01631g01043, Peinf101Scf01631g01051, Peinf101Scf01632g00031, Peinf101Scf01632g01020,
Peinf101Scf01632g03010, Peinf101Scf01632g03027, Peinf101Scf01632g03028, Peinf101Scf01632g03036, Peinf101Scf01632g04024, Peinf101Scf01632g04025, Peinf101Scf01632g04028, Peinf101Scf01632g04030, Peinf101Scf01632g04035, Peinf101Scf01632g05003, Peinf101Scf01632g05006, Peinf101Scf01632g05035, Peinf101Scf01632g06026, Peinf101Scf01632g06035, Peinf101Scf01632g06042, Peinf101Scf01632g07037, Peinf101Scf01632g07041, Peinf101Scf01633g00001, Peinf101Scf01633g00017, Peinf101Scf01633g00020, Peinf101Scf01633g01033, Peinf101Scf01633g01041, Peinf101Scf01633g02002, Peinf101Scf01633g02029, Peinf101Scf01633g02030,
Peinf101Scf01633g02037, Peinf101Scf01633g03021, Peinf101Scf01633g04034, Peinf101Scf01633g05003, Peinf101Scf01633g05014, Peinf101Scf01633g06011, Peinf101Scf01633g06030, Peinf101Scf01633g06036, Peinf101Scf01633g06039, Peinf101Scf01633g06043, Peinf101Scf01633g07003, Peinf101Scf01633g07023, Peinf101Scf01633g08021, Peinf101Scf01633g08026, Peinf101Scf01633g08029, Peinf101Scf01633g09044, Peinf101Scf01633g09046, Peinf101Scf01633g10027, Peinf101Scf01633g10028, Peinf101Scf01633g10030, Peinf101Scf01633g10032, Peinf101Scf01633g10042, Peinf101Scf01633g11047, Peinf101Scf01633g11052, Peinf101Scf01633g11065,
Peinf101Scf01633g11068, Peinf101Scf01633g11070, Peinf101Scf01642g00022, Peinf101Scf01642g01017, Peinf101Scf01642g01022, Peinf101Scf01642g01024, Peinf101Scf01642g01025, Peinf101Scf01642g01026, Peinf101Scf01642g02012, Peinf101Scf01642g02013, Peinf101Scf01642g02015, Peinf101Scf01642g02023, Peinf101Scf01642g03012, Peinf101Scf01642g03017, Peinf101Scf01642g03018, Peinf101Scf01645g01003, Peinf101Scf01645g01030, Peinf101Scf01645g01031, Peinf101Scf01645g01035, Peinf101Scf01645g01045, Peinf101Scf01646g00006, Peinf101Scf01648g01012, Peinf101Scf01648g01013, Peinf101Scf01648g02007, Peinf101Scf01648g02012,
Peinf101Scf01648g03014, Peinf101Scf01648g05022, Peinf101Scf01648g05024, Peinf101Scf01648g06002, Peinf101Scf01648g06018, Peinf101Scf01648g06021, Peinf101Scf01648g06022, Peinf101Scf01652g00012, Peinf101Scf01652g00021, Peinf101Scf01654g00015, Peinf101Scf01658g01011, Peinf101Scf01658g01013, Peinf101Scf01659g00014, Peinf101Scf01659g01016, Peinf101Scf01659g01017, Peinf101Scf01659g02008, Peinf101Scf01659g02009, Peinf101Scf01659g02029, Peinf101Scf01659g02030, Peinf101Scf01662g02017, Peinf101Scf01663g01021, Peinf101Scf01663g01024, Peinf101Scf01666g01006, Peinf101Scf01666g01017, Peinf101Scf01666g01019,
Peinf101Scf01666g02003, Peinf101Scf01666g02028, Peinf101Scf01666g04001, Peinf101Scf01666g04013, Peinf101Scf01666g04017, Peinf101Scf01666t02001, Peinf101Scf01668g00016, Peinf101Scf01668g00019, Peinf101Scf01668g00021, Peinf101Scf01670g01022, Peinf101Scf01670g02016, Peinf101Scf01671g00001, Peinf101Scf01671g01012, Peinf101Scf01671g03012, Peinf101Scf01671g03031, Peinf101Scf01671g03033, Peinf101Scf01671g03036, Peinf101Scf01673g00011, Peinf101Scf01673g00015, Peinf101Scf01673g02011, Peinf101Scf01673g04013, Peinf101Scf01673g05013, Peinf101Scf01674g00016, Peinf101Scf01674g00019, Peinf101Scf01674g02024,
Peinf101Scf01674g02025, Peinf101Scf01676g00015, Peinf101Scf01676g00017, Peinf101Scf01676g01016, Peinf101Scf01676g01017, Peinf101Scf01676g02009, Peinf101Scf01676g02019, Peinf101Scf01676g02020, Peinf101Scf01676g02022, Peinf101Scf01676g02029, Peinf101Scf01678g01009, Peinf101Scf01680g00016, Peinf101Scf01680g00018, Peinf101Scf01681g00007, Peinf101Scf01684g00011, Peinf101Scf01687g00004, Peinf101Scf01687g00026, Peinf101Scf01688g02039, Peinf101Scf01689g00017, Peinf101Scf01691g03012, Peinf101Scf01691g04006, Peinf101Scf01691t05001, Peinf101Scf01693g01009, Peinf101Scf01693g01011, Peinf101Scf01697g00006,
Peinf101Scf01699g00019, Peinf101Scf01699g00020, Peinf101Scf01699g00021, Peinf101Scf01701g00007, Peinf101Scf01701g02021, Peinf101Scf01701g02031, Peinf101Scf01701g04001, Peinf101Scf01703g00005, Peinf101Scf01703g00013, Peinf101Scf01703g01002, Peinf101Scf01703g01019, Peinf101Scf01705g00002, Peinf101Scf01705g00017, Peinf101Scf01707g00004, Peinf101Scf01709g00007, Peinf101Scf01709g01015, Peinf101Scf01710g00014, Peinf101Scf01710g00015, Peinf101Scf01717g00009, Peinf101Scf01717g02008, Peinf101Scf01720g01014, Peinf101Scf01720g04002, Peinf101Scf01724g00011, Peinf101Scf01724g02031, Peinf101Scf01724g02034,
Peinf101Scf01724g03008, Peinf101Scf01724g04009, Peinf101Scf01724g04010, Peinf101Scf01724g05016, Peinf101Scf01724g05018, Peinf101Scf01724g05019, Peinf101Scf01724g05023, Peinf101Scf01725g00002, Peinf101Scf01725g00034, Peinf101Scf01725g00035, Peinf101Scf01726g01009, Peinf101Scf01730g00033, Peinf101Scf01730g00035, Peinf101Scf01732g06022, Peinf101Scf01732g06023, Peinf101Scf01733g00012, Peinf101Scf01733g00014, Peinf101Scf01734g00019, Peinf101Scf01734g00029, Peinf101Scf01734g01029, Peinf101Scf01734g02028, Peinf101Scf01734g03013, Peinf101Scf01734g03037, Peinf101Scf01734g03040, Peinf101Scf01734g03045,
Peinf101Scf01734g04039, Peinf101Scf01734g04040, Peinf101Scf01734g05004, Peinf101Scf01734g05021, Peinf101Scf01734g05023, Peinf101Scf01734g05025, Peinf101Scf01734g05030, Peinf101Scf01734g06007, Peinf101Scf01734g06016, Peinf101Scf01734g06041, Peinf101Scf01734g06048, Peinf101Scf01734g06052, Peinf101Scf01734g06053, Peinf101Scf01734g06057, Peinf101Scf01734g06059, Peinf101Scf01736g00020, Peinf101Scf01737g01007, Peinf101Scf01737g02018, Peinf101Scf01737g02023, Peinf101Scf01737g03037, Peinf101Scf01737g03038, Peinf101Scf01737g03039, Peinf101Scf01738g04012, Peinf101Scf01738g05008, Peinf101Scf01738g05010,
Peinf101Scf01738g06002, Peinf101Scf01738g06007, Peinf101Scf01738g07012, Peinf101Scf01738g07014, Peinf101Scf01738g07016, Peinf101Scf01739g00011, Peinf101Scf01740g00004, Peinf101Scf01740g04020, Peinf101Scf01740g13006, Peinf101Scf01741g00011, Peinf101Scf01741g03010, Peinf101Scf01741g03014, Peinf101Scf01741g05005, Peinf101Scf01742g00009, Peinf101Scf01748g00023, Peinf101Scf01749g00004, Peinf101Scf01749g00011, Peinf101Scf01751g03004, Peinf101Scf01754g00011, Peinf101Scf01755g00026, Peinf101Scf01755g00033, Peinf101Scf01756g01027, Peinf101Scf01764g01009, Peinf101Scf01767g00009, Peinf101Scf01767g01006,
Peinf101Scf01767g01041, Peinf101Scf01767g01058, Peinf101Scf01767g01062, Peinf101Scf01768g00002, Peinf101Scf01770g01020, Peinf101Scf01772g02015, Peinf101Scf01772g02020, Peinf101Scf01775g00002, Peinf101Scf01775g00006, Peinf101Scf01775g00024, Peinf101Scf01775g00037, Peinf101Scf01775g01012, Peinf101Scf01775g01022, Peinf101Scf01775g01024, Peinf101Scf01775g02034, Peinf101Scf01775g02037, Peinf101Scf01775g03001, Peinf101Scf01775g03011, Peinf101Scf01775g03021, Peinf101Scf01775g04023, Peinf101Scf01775g04036, Peinf101Scf01775g05002, Peinf101Scf01775g06010, Peinf101Scf01775g06024, Peinf101Scf01775g06026,
Peinf101Scf01775g06028, Peinf101Scf01775g07010, Peinf101Scf01775g07011, Peinf101Scf01775g08003, Peinf101Scf01775g08020, Peinf101Scf01775g08023, Peinf101Scf01775g08027, Peinf101Scf01775g09026, Peinf101Scf01775g09027, Peinf101Scf01775g09028, Peinf101Scf01775g10019, Peinf101Scf01775g10051, Peinf101Scf01775g10053, Peinf101Scf01775t01001, Peinf101Scf01777g01020, Peinf101Scf01783g00004, Peinf101Scf01784g00006, Peinf101Scf01784g01001, Peinf101Scf01784g02023, Peinf101Scf01786g00008, Peinf101Scf01786g00009, Peinf101Scf01786g02024, Peinf101Scf01786g02028, Peinf101Scf01786g04007, Peinf101Scf01786g04018
